Organism: Cicer arietinum ICC4958
Source: Carietinum_icc4958Cyc enzyme list, placed on PMN pathways by enzyme name (computationally predicted pathway/genome database)

Reaction steps:
1. 2-oxoglutarate + a [2-oxoglutarate dehydrogenase E2 protein] N6-lipoyl-L-lysine + H+ => a [2-oxoglutarate dehydrogenase E2 protein] N6-S-succinyldihydrolipoyl-L-lysine + CO2 (EC 1.2.4.2)
   enzyme: 2-oxoglutarate decarboxylase, encoded by Ca_06271, Ca_28680, Ca_11091
   follows step 3
2. coenzyme A + a [2-oxoglutarate dehydrogenase E2 protein] N6-S-succinyldihydrolipoyl-L-lysine => succinyl-CoA + a [2-oxoglutarate dehydrogenase E2 protein] N6-dihydrolipoyl-L-lysine (EC 2.3.1.61)
   enzyme: dihydrolipoyltranssuccinylase, encoded by Ca_03076, Ca_28680, Ca_03245
3. a [2-oxoglutarate dehydrogenase E2 protein] N6-dihydrolipoyl-L-lysine + NAD+ => a [2-oxoglutarate dehydrogenase E2 protein] N6-lipoyl-L-lysine + NADH + H+ (EC 1.8.1.4)
   no enzyme is linked to this step in the database

Genes (5): Ca_06271, Ca_28680, Ca_11091, Ca_03076, Ca_03245

Pathway name: 2-oxoglutarate decarboxylation to succinyl-CoA

Identifier: PWY-5084
Synonyms: 2-oxoglutarate dehydrogenase complex; 2-ketoglutarate dehydrogenase complex; 2-oxoglutarate dehydrogenase system; 2-ketoglutarate dehydrogenase system; α-ketoglutarate dehydrogenase system
Pathway class: Respiration
Evidence in the reference record: experimental

Summary (from the reference record of this pathway):
General Information: 2-oxo acid dehydrogenase complexes convert 2-oxo acids to the corresponding acyl-CoA derivatives and produce NADH and CO2 in an irreversible reaction. Five members of this family are known at present, including the pyruvate decarboxylase complex (PDHC, see pyruvate decarboxylation to acetyl CoA), the α-ketoglutarate dehydrogenase complex (OGDHC; this pathway) and the glycine decarboxylase complex (GDHC; see photorespiration). They all function at strategic points in (usually aerobic) catabolic pathways and are subject to stringent control [PMID 9655933]. With the exception of GDHC, the 2-oxo acid dehydrogenase complexes share a common structure. They consist of three main components, namely a 2-oxo acid dehydrogenase (E1), a dihydrolipoamide acyltransferase (E2), and dihydrolipoamide dehydrogenase (E3). In mitochondria, the E1 component is a heterodimer composed of two subunits. E1, which contains a thiamin diphosphate cofactor, catalyzes the binding of the 2-oxo acid to the lipoyl group of E2, which then transfers an acyl group (the nature of the acyl group depends on the particular enzyme) to coenzyme A, forming an acyl-CoA, while reducing the lipoyl group to dihydrolipoyl. E3 then transfers the protons to NAD+, forming NADH and restoring the dihydrolipoyllysine group back to lipoyllysine. The pathway illustrated here presents the reactions catalyzed by the α-ketoglutarate dehydrogenase complex, a key enzyme of the TCA cycle II (plants and fungi). These reactions are summarized by the general reaction 2-oxoglutarate + coenzyme A + NAD+ → succinyl-CoA + CO2 + NADH.
